Protein glycosylation in Piliocolobus tephrosceles

Class: Protein modification. Proteins placed by automatic annotation (unreviewed entries).

Member: alpha-1,3-mannosyl-glycoprotein 2-beta-N-acetylglucosaminyltransferase (EC 2.4.1.101). Genes: ENSPTEG00000001056.1 (A0A8C9GGT9)
  N(4)-(alpha-D-Man-(1->3)-[alpha-D-Man-(1->3)-[alpha-D-Man-(1->6)]-alpha-D-Man-(1->6)]-beta-D-Man-(1->4)-beta-D-GlcNAc-(1->4)-beta-D-GlcNAc)-L-asparaginyl-[protein] (N-glucan mannose isomer 5A1,2) + UDP-N-acetyl-alpha-D-glucosamine = N(4)-{beta-D-GlcNAc-(1->2)-alpha-D-Man-(1->3)-[alpha-D-Man-(1->3)-[alpha-D-Man-(1->6)]-alpha-D-Man-(1->6)]-beta-D-Man-(1->4)-beta-D-GlcNAc-(1->4)-beta-D-GlcNAc}-L-asparaginyl-[protein] + UDP + H(+) [RHEA:11456]
Member: D-ribitol-5-phosphate cytidylyltransferase (EC 2.7.7.40). Genes: CRPPA (A0A8C9IIJ2)
  D-ribitol 5-phosphate + CTP + H(+) = CDP-L-ribitol + diphosphate [RHEA:12456]
  D-ribulose 5-phosphate + CTP + H(+) = CDP-D-ribulose + diphosphate [RHEA:53612]
  D-ribose 5-phosphate + CTP + H(+) = CDP-D-ribose + diphosphate [RHEA:53872]
Member: alpha-1,6-mannosyl-glycoprotein 2-beta-N-acetylglucosaminyltransferase (EC 2.4.1.143). Genes: MGAT2 (A0A8C9G8V4)
  an N(4)-{beta-D-GlcNAc-(1->2)-alpha-D-Man-(1->3)-[alpha-D-Man-(1->6)]-beta-D-Man-(1->4)-beta-D-GlcNAc-(1->4)-beta-D-GlcNAc}-L-asparaginyl-[protein] + UDP-N-acetyl-alpha-D-glucosamine = N(4)-{beta-D-GlcNAc-(1->2)-alpha-D-Man-(1->3)-[beta-D-GlcNAc-(1->2)-alpha-D-Man-(1->6)]-beta-D-Man-(1->4)-beta-D-GlcNAc-(1->4)-beta-D-GlcNAc}-L-asparaginyl-[protein] + UDP + H(+) [RHEA:12941]
Member: glycoprotein 6-alpha-L-fucosyltransferase (EC 2.4.1.68). Genes: FUT8 (A0A8C9ILE9)
  N(4)-{beta-D-GlcNAc-(1->2)-alpha-D-Man-(1->3)-[beta-D-GlcNAc-(1->2)-alpha-D-Man-(1->6)]-beta-D-Man-(1->4)-beta-D-GlcNAc-(1->4)-beta-D-GlcNAc}-L-asparaginyl-[protein] + GDP-beta-L-fucose = an N(4)-{beta-D-GlcNAc-(1->2)-alpha-D-Man-(1->3)-[beta-D-GlcNAc-(1->2)-alpha-D-Man-(1->6)]-beta-D-Man-(1->4)-beta-D-GlcNAc-(1->4)-[alpha-L-Fuc-(1->6)]-beta-D-GlcNAc}-L-asparaginyl-[protein] + GDP + H(+) [RHEA:12985]
Member: UDP-N-acetylglucosamine--dolichyl-phosphate N-acetylglucosaminephosphotransferase (EC 2.7.8.15). Genes: DPAGT1 (A0A8C9H6N2)
  a di-trans,poly-cis-dolichyl phosphate + UDP-N-acetyl-alpha-D-glucosamine = an N-acetyl-alpha-D-glucosaminyl-diphospho-di-trans,poly-cis-dolichol + UMP [RHEA:13289]
Member: dolichyldiphosphatase (EC 3.6.1.43). Genes: DOLPP1 (A0A8C9GJX1)
  a di-trans,poly-cis-dolichyl diphosphate + H2O = a di-trans,poly-cis-dolichyl phosphate + phosphate + H(+) [RHEA:14385]
Member: xylosylprotein 4-beta-galactosyltransferase (EC 2.4.1.133). Genes: LOC111534967 (A0A8C9GIP3), B4GALT7 (A0A8C9GKR4)
  3-O-(beta-D-xylosyl)-L-seryl-[protein] + UDP-alpha-D-galactose = 3-O-(beta-D-galactosyl-(1->4)-beta-D-xylosyl)-L-seryl-[protein] + UDP + H(+) [RHEA:15297]
Member: N-acetylgalactosaminide beta-1,3-galactosyltransferase (EC 2.4.1.122). Genes: C1GALT1 (A0A8C9II93)
  an N-acetyl-alpha-D-galactosaminyl derivative + UDP-alpha-D-galactose = a beta-D-galactosyl-(1->3)-N-acetyl-alpha-D-galactosaminyl derivative + UDP + H(+) [RHEA:15621]
  a 3-O-[N-acetyl-alpha-D-galactosaminyl]-L-threonyl-[protein] + UDP-alpha-D-galactose = a 3-O-[beta-D-galactosyl-(1->3)-N-acetyl-alpha-D-galactosaminyl]-L-threonyl-[protein] + UDP + H(+) [RHEA:56196]
  a 3-O-[N-acetyl-alpha-D-galactosaminyl]-L-seryl-[protein] + UDP-alpha-D-galactose = a 3-O-[beta-D-galactosyl-(1->3)-N-acetyl-alpha-D-galactosaminyl]-L-seryl-[protein] + UDP + H(+) [RHEA:56200]
Member: alpha-1,6-mannosyl-glycoprotein 6-beta-N-acetylglucosaminyltransferase (EC 2.4.1.155). Genes: MGAT5 (A0A8C9GAN3)
  N(4)-{beta-D-GlcNAc-(1->2)-[beta-D-GlcNAc-(1->4)]-alpha-D-Man-(1->3)-[beta-D-GlcNAc-(1->2)-alpha-D-Man-(1->6)]-beta-D-Man-(1->4)-beta-D-GlcNAc-(1->4)-beta-D-GlcNAc}-L-asparaginyl-[protein] + UDP-N-acetyl-alpha-D-glucosamine = N(4)-{beta-D-GlcNAc-(1->2)-[beta-D-GlcNAc-(1->4)]-alpha-D-Man-(1->3)-[beta-D-GlcNAc-(1->2)-[beta-D-GlcNAc-(1->6)]-alpha-D-Man-(1->6)]-beta-D-Man-(1->4)-beta-D-GlcNAc-(1->4)-beta-D-GlcNAc}-L-asparaginyl-[protein] + UDP + H(+) [RHEA:16921]
Member: N-acetyllactosamine synthase (EC 2.4.1.90). Genes: B4GALT1 (A0A8C9GZI4), B4GALT2 (A0A8C9ISE4), B4GALT4 (A0A8C9LQ47)
  N-acetyl-D-glucosamine + UDP-alpha-D-galactose = beta-D-galactosyl-(1->4)-N-acetyl-D-glucosamine + UDP + H(+) [RHEA:17745]
Member: N-acetyllactosamine synthase (EC 2.4.1.90); neolactotriaosylceramide beta-1,4-galactosyltransferase (EC 2.4.1.275); beta-N-acetylglucosaminylglycopeptide beta-1,4-galactosyltransferase (EC 2.4.1.38). Genes: B4GALT3 (A0A8C9HR71)
  N-acetyl-D-glucosamine + UDP-alpha-D-galactose = beta-D-galactosyl-(1->4)-N-acetyl-D-glucosamine + UDP + H(+) [RHEA:17745]
  a beta-D-GlcNAc-(1->3)-beta-D-Gal-(1->4)-beta-D-Glc-(1<->1)-Cer(d18:1(4E)) + UDP-alpha-D-galactose = a neolactoside nLc4Cer(d18:1(4E)) + UDP + H(+) [RHEA:31499]
  an N-acetyl-beta-D-glucosaminyl derivative + UDP-alpha-D-galactose = a beta-D-galactosyl-(1->4)-N-acetyl-beta-D-glucosaminyl derivative + UDP + H(+) [RHEA:22932]
  a neolactoside IV(3)-beta-GlcNAc-nLc4Cer + UDP-alpha-D-galactose = a neolactoside nLc6Cer + UDP + H(+) [RHEA:62548]
  a beta-D-glucosylceramide + UDP-alpha-D-galactose = a beta-D-galactosyl-(1->4)-beta-D-glucosyl-(1<->1)-ceramide + UDP + H(+) [RHEA:62552]
Member: N-acetylglucosaminyl-proteoglycan 4-beta-glucuronosyltransferase (EC 2.4.1.225). Genes: EXT1 (A0A8C9II25)
  3-O-{alpha-D-GlcNAc-[(1->4)-beta-D-GlcA-(1->4)-alpha-D-GlcNAc](n)-(1->4)-beta-D-GlcA-(1->3)-beta-D-Gal-(1->3)-beta-D-Gal-(1->4)-beta-D-Xyl}-L-seryl-[protein] + UDP-alpha-D-glucuronate = 3-O-{[(1->4)-beta-D-GlcA-(1->4)-alpha-D-GlcNAc](n+1)-(1->4)-beta-D-GlcA-(1->3)-beta-D-Gal-(1->3)-beta-D-Gal-(1->4)-beta-D-Xyl}-L-seryl-[protein] + UDP + H(+) [RHEA:20908]
Member: dolichyl-phosphate beta-D-mannosyltransferase (EC 2.4.1.83). Genes: DPM1 (A0A8C9GWG2), ENSPTEG00000014495.1 (A0A8C9H026), ENSPTEG00000028967.1 (A0A8C9I046), ENSPTEG00000028911.1 (A0A8C9I610)
  a di-trans,poly-cis-dolichyl phosphate + GDP-alpha-D-mannose = a di-trans,poly-cis-dolichyl beta-D-mannosyl phosphate + GDP [RHEA:21184]
Member: dolichyl-diphosphooligosaccharide--protein glycotransferase (EC 2.4.99.18). Genes: ENSPTEG00000003498.1 (A0A8C9GG61), ENSPTEG00000003603.1 (A0A8C9GGD4), STT3A (A0A8C9GGD7), STT3B (A0A8C9IMN7)
  a di-trans,poly-cis-dolichyl diphosphooligosaccharide + L-asparaginyl-[protein] = N(4)-(oligosaccharide-(1->4)-N-acetyl-beta-D-glucosaminyl-(1->4)-N-acetyl-beta-D-glucosaminyl)-L-asparaginyl-[protein] + a di-trans,poly-cis-dolichyl diphosphate + H(+) [RHEA:22980]
Member: polypeptide N-acetylgalactosaminyltransferase (EC 2.4.1.41). Genes: GALNT1 (A0A8C9HQ73), GALNT13 (A0A8C9I1J4)
  L-seryl-[protein] + UDP-N-acetyl-alpha-D-galactosamine = a 3-O-[N-acetyl-alpha-D-galactosaminyl]-L-seryl-[protein] + UDP + H(+) [RHEA:23956]
Member: galactosylgalactosylxylosylprotein 3-beta-glucuronosyltransferase (EC 2.4.1.135). Genes: B3GAT2 (A0A8C9H1F7), B3GAT1 (A0A8C9IQH3)
  3-O-(beta-D-galactosyl-(1->3)-beta-D-galactosyl-(1->4)-beta-D-xylosyl)-L-seryl-[protein] + UDP-alpha-D-glucuronate = 3-O-(beta-D-GlcA-(1->3)-beta-D-Gal-(1->3)-beta-D-Gal-(1->4)-beta-D-Xyl)-L-seryl-[protein] + UDP + H(+) [RHEA:24168]
Member: GDP-Man:Man2GlcNAc2-PP-dolichol alpha-1,6-mannosyltransferase (EC 2.4.1.257); GDP-Man:Man1GlcNAc2-PP-dolichol alpha-1,3-mannosyltransferase (EC 2.4.1.132). Genes: ALG2 (A0A8C9I0R2)
  an alpha-D-Man-(1->3)-beta-D-Man-(1->4)-beta-D-GlcNAc-(1->4)-alpha-D-GlcNAc-diphospho-di-trans,poly-cis-dolichol + GDP-alpha-D-mannose = an alpha-D-Man-(1->3)-[alpha-D-Man-(1->6)]-beta-D-Man-(1->4)-beta-D-GlcNAc-(1->4)-alpha-D-GlcNAc-diphospho-di-trans,poly-cis-dolichol + GDP + H(+) [RHEA:29519]
  a beta-D-Man-(1->4)-beta-D-GlcNAc-(1->4)-alpha-D-GlcNAc-diphospho-di-trans,poly-cis-dolichol + GDP-alpha-D-mannose = an alpha-D-Man-(1->3)-beta-D-Man-(1->4)-beta-D-GlcNAc-(1->4)-alpha-D-GlcNAc-diphospho-di-trans,poly-cis-dolichol + GDP + H(+) [RHEA:29515]
  a beta-D-Man-(1->4)-beta-D-GlcNAc-(1->4)-alpha-D-GlcNAc-diphospho-di-trans,poly-cis-dolichol + GDP-alpha-D-mannose = an alpha-D-Man-(1->6)-beta-D-Man-(1->4)-beta-D-GlcNAc-(1->4)-alpha-D-GlcNAc-diphospho-di-trans,poly-cis-dolichol + GDP + H(+) [RHEA:79023]
  an alpha-D-Man-(1->6)-beta-D-Man-(1->4)-beta-D-GlcNAc-(1->4)-alpha-D-GlcNAc-diphospho-di-trans,poly-cis-dolichol + GDP-alpha-D-mannose = an alpha-D-Man-(1->3)-[alpha-D-Man-(1->6)]-beta-D-Man-(1->4)-beta-D-GlcNAc-(1->4)-alpha-D-GlcNAc-diphospho-di-trans,poly-cis-dolichol + GDP + H(+) [RHEA:79027]
Member: GDP-Man:Man3GlcNAc2-PP-dolichol alpha-1,2-mannosyltransferase (EC 2.4.1.131). Genes: ALG11 (A0A8C9ID79)
  an alpha-D-Man-(1->3)-[alpha-D-Man-(1->6)]-beta-D-Man-(1->4)-beta-D-GlcNAc-(1->4)-alpha-D-GlcNAc-diphospho-di-trans,poly-cis-dolichol + 2 GDP-alpha-D-mannose = an alpha-D-Man-(1->2)-alpha-D-Man-(1->2)-alpha-D-Man-(1->3)-[alpha-D-Man-(1->6)]-beta-D-Man-(1->4)-beta-D-GlcNAc-(1->4)-alpha-D-GlcNAc-diphospho-di-trans,poly-cis-dolichol + 2 GDP + 2 H(+) [RHEA:29523]
Member: dolichyl-P-Man:Man5GlcNAc2-PP-dolichol alpha-1,3-mannosyltransferase (EC 2.4.1.258). Genes: ALG3 (A0A8C9HVN2)
  an alpha-D-Man-(1->2)-alpha-D-Man-(1->2)-alpha-D-Man-(1->3)-[alpha-D-Man-(1->6)]-beta-D-Man-(1->4)-beta-D-GlcNAc-(1->4)-alpha-D-GlcNAc-diphospho-di-trans,poly-cis-dolichol + a di-trans,poly-cis-dolichyl beta-D-mannosyl phosphate = an alpha-D-Man-(1->2)-alpha-D-Man-(1->2)-alpha-D-Man-(1->3)-[alpha-D-Man-(1->3)-alpha-D-Man-(1->6)]-beta-D-Man-(1->4)-beta-D-GlcNAc-(1->4)-alpha-D-GlcNAc-diphospho-di-trans,poly-cis-dolichol + a di-trans,poly-cis-dolichyl phosphate + H(+) [RHEA:29527]
Member: dolichyl-P-Man:Man7GlcNAc2-PP-dolichol alpha-1,6-mannosyltransferase (EC 2.4.1.260). Genes: ALG12 (A0A8C9GPK3)
  an alpha-D-Man-(1->2)-alpha-D-Man-(1->2)-alpha-D-Man-(1->3)-[alpha-D-Man-(1->2)-alpha-D-Man-(1->3)-alpha-D-Man-(1->6)]-beta-D-Man-(1->4)-beta-D-GlcNAc-(1->4)-alpha-D-GlcNAc-diphospho-di-trans,poly-cis-dolichol + a di-trans,poly-cis-dolichyl beta-D-mannosyl phosphate = an alpha-D-Man-(1->2)-alpha-D-Man-(1->2)-alpha-D-Man-(1->3)-[alpha-D-Man-(1->2)-alpha-D-Man-(1->3)-[alpha-D-Man-(1->6)]-alpha-D-Man-(1->6)]-beta-D-Man-(1->4)-beta-D-GlcNAc-(1->4)-alpha-D-GlcNAc-diphospho-di-trans,poly-cis-dolichol + a di-trans,poly-cis-dolichyl phosphate + H(+) [RHEA:29535]
Member: dolichyl-P-Glc:Man9GlcNAc2-PP-dolichol alpha-1,3-glucosyltransferase (EC 2.4.1.267). Genes: ALG6 (A0A8C9H5H2)
  an alpha-D-Man-(1->2)-alpha-D-Man-(1->2)-alpha-D-Man-(1->3)-[alpha-D-Man-(1->2)-alpha-D-Man-(1->3)-[alpha-D-Man-(1->2)-alpha-D-Man-(1->6)]-alpha-D-Man-(1->6)]-beta-D-Man-(1->4)-beta-D-GlcNAc-(1->4)-alpha-D-GlcNAc-diphospho-di-trans,poly-cis-dolichol + a di-trans,poly-cis-dolichyl beta-D-glucosyl phosphate = an alpha-D-Glc-(1->3)-alpha-D-Man-(1->2)-alpha-D-Man-(1->2)-alpha-D-Man-(1->3)-[alpha-D-Man-(1->2)-alpha-D-Man-(1->3)-[alpha-D-Man-(1->2)-alpha-D-Man-(1->6)]-alpha-D-Man-(1->6)]-beta-D-Man-(1->4)-beta-D-GlcNAc-(1->4)-alpha-D-GlcNAc-diphospho-di-trans,poly-cis-dolichol + a di-trans,poly-cis-dolichyl phosphate + H(+) [RHEA:30635]
Member: glucosylceramide beta-1,4-galactosyltransferase (EC 2.4.1.274). Genes: B4GALT5 (A0A8C9H1W6), B4GALT6 (A0A8C9HXK9)
  a beta-D-glucosyl-(1<->1')-N-acylsphing-4-enine + UDP-alpha-D-galactose = a beta-D-Gal-(1->4)-beta-D-Glc-(1<->1)-Cer(d18:1(4E)) + UDP + H(+) [RHEA:31495]
Member: protein O-mannose beta-1,4-N-acetylglucosaminyltransferase (EC 2.4.1.312). Genes: POMGNT2 (A0A8C9GWZ3)
  3-O-(alpha-D-mannosyl)-L-threonyl-[protein] + UDP-N-acetyl-alpha-D-glucosamine = 3-O-(N-acetyl-beta-D-glucosaminyl-(1->4)-alpha-D-mannosyl)-L-threonyl-[protein] + UDP + H(+) [RHEA:37663]
Member. Genes: B4GAT1 (A0A8C9I4Q2)
  3-O-[beta-D-Xyl-(1->4)-Rib-ol-P-Rib-ol-P-3-beta-D-GalNAc-(1->3)-beta-D-GlcNAc-(1->4)-(O-6-P-alpha-D-Man)]-Thr-[protein] + UDP-alpha-D-glucuronate = 3-O-[beta-D-GlcA-(1->3)-beta-D-Xyl-(1->4)-Rib-ol-P-Rib-ol-P-3-beta-D-GalNAc-(1->3)-beta-D-GlcNAc-(1->4)-(O-6-P-alpha-D-Man)]-Thr-[protein] + UDP + H(+) [RHEA:46860]
Member. Genes: LOC111520070 (A0A8C9IWB6)
  a ganglioside GM1 + GDP-beta-L-fucose = a ganglioside Fuc-GM1 + GDP + H(+) [RHEA:48292]
Member: type 1 galactoside alpha-(1,2)-fucosyltransferase (EC 2.4.1.69); type 2 galactoside alpha-(1,2)-fucosyltransferase (EC 2.4.1.344). Genes: FUT2 (A0A8C9IX95)
  a ganglioside GM1 + GDP-beta-L-fucose = a ganglioside Fuc-GM1 + GDP + H(+) [RHEA:48292]
  a neolactoside nLc4Cer(d18:1(4E)) + GDP-beta-L-fucose = a neolactoside IV(2)-alpha-Fuc-nLc4Cer(d18:1(4E)) + GDP + H(+) [RHEA:48304]
  a beta-D-Gal-(1->3)-beta-D-GlcNAc-(1->3)-beta-D-Gal-(1->4)-beta-D-Glc-(1<->1')-Cer(d18:1(4E)) + GDP-beta-L-fucose = alpha-L-fucosyl-(1->2)- beta-D-galactosyl-(1->3)-N-acetyl-beta-D-glucosaminyl-(1->3)-beta-D-galactosyl-(1->4)-beta-D-glucosyl-(1<->1')-N-acylsphing-4-enine + GDP + H(+) [RHEA:32175]
  beta-D-galactosyl-(1->3)-N-acetyl-D-galactosamine + GDP-beta-L-fucose = alpha-L-fucosyl-(1->2)-beta-D-galactosyl-(1->3)-N-acetyl-D-galactosamine + GDP + H(+) [RHEA:62964]
  a ganglioside GA1 + GDP-beta-L-fucose = a ganglioside Fuc-GA1 + GDP + H(+) [RHEA:48320]
  a beta-D-galactosyl-(1->4)-N-acetyl-beta-D-glucosaminyl derivative + GDP-beta-L-fucose = an alpha-L-Fuc-(1->2)-beta-D-Gal-(1->4)-beta-D-GlcNAc derivative + GDP + H(+) [RHEA:50668]
  a lactoside III(4)-a-Fuc-Lc4Cer + GDP-beta-L-fucose = a lactoside IV(2),III(4)-a-[Fuc]2-Lc4Cer + GDP + H(+) [RHEA:62616]
  a beta-D-galactosyl-(1->3)-N-acetyl-beta-D-glucosaminyl derivative + GDP-beta-L-fucose = an alpha-L-Fuc-(1->2)-beta-D-Gal-(1->3)-beta-D-GlcNAc derivative + GDP + H(+) [RHEA:50664]
  a neolactoside nLc4Cer + GDP-beta-L-fucose = a neolactoside IV(2)-alpha-Fuc-nLc4Cer + GDP + H(+) [RHEA:48800]
  a ganglioside GM1 (d18:1(4E)) + GDP-beta-L-fucose = a ganglioside Fuc-GM1 (d18:1(4E)) + GDP + H(+) [RHEA:42040]
  a globoside GalGb4Cer (d18:1(4E)) + GDP-beta-L-fucose = a globoside Globo-H (d18:1(4E)) + GDP + H(+) [RHEA:42044]
  Lc4Cer + GDP-beta-L-fucose = alpha-L-fucosyl-(1->2)-beta-D-galactosyl-(1->3)-N-acetyl-beta-D-glucosaminyl-(1->3)-beta-D-galactosyl-(1->4)-beta-D-glucosyl-(1<->1')-ceramide + GDP + H(+) [RHEA:48792]
  a ganglioside GD1b + GDP-beta-L-fucose = a ganglioside Fuc-GD1b + GDP + H(+) [RHEA:48324]
Member: type 2 galactoside alpha-(1,2)-fucosyltransferase (EC 2.4.1.344); type 1 galactoside alpha-(1,2)-fucosyltransferase (EC 2.4.1.69). Genes: ENSPTEG00000039468.1 (A0A8C9M0J9)
  a ganglioside GM1 + GDP-beta-L-fucose = a ganglioside Fuc-GM1 + GDP + H(+) [RHEA:48292]
  a beta-D-galactosyl-(1->4)-N-acetyl-beta-D-glucosaminyl derivative + GDP-beta-L-fucose = an alpha-L-Fuc-(1->2)-beta-D-Gal-(1->4)-beta-D-GlcNAc derivative + GDP + H(+) [RHEA:50668]
  a ganglioside GA1 + GDP-beta-L-fucose = a ganglioside Fuc-GA1 + GDP + H(+) [RHEA:48320]
  a beta-D-Gal-(1->3)-beta-D-GlcNAc-(1->3)-beta-D-Gal-(1->4)-beta-D-Glc-(1<->1')-Cer(d18:1(4E)) + GDP-beta-L-fucose = alpha-L-fucosyl-(1->2)- beta-D-galactosyl-(1->3)-N-acetyl-beta-D-glucosaminyl-(1->3)-beta-D-galactosyl-(1->4)-beta-D-glucosyl-(1<->1')-N-acylsphing-4-enine + GDP + H(+) [RHEA:32175]
  beta-D-galactosyl-(1->3)-N-acetyl-D-galactosamine + GDP-beta-L-fucose = alpha-L-fucosyl-(1->2)-beta-D-galactosyl-(1->3)-N-acetyl-D-galactosamine + GDP + H(+) [RHEA:62964]
  a neolactoside nLc4Cer(d18:1(4E)) + GDP-beta-L-fucose = a neolactoside IV(2)-alpha-Fuc-nLc4Cer(d18:1(4E)) + GDP + H(+) [RHEA:48304]
Member: polypeptide N-acetylgalactosaminyltransferase (EC 2.4.1.41). Genes: GALNT7 (A0A8C9GHA9), GALNT17 (A0A8C9GP98), GALNT14 (A0A8C9GQG0), GALNT6 (A0A8C9GV18), GALNT10 (A0A8C9H285), GALNT12 (A0A8C9HSZ5), GALNT5 (A0A8C9I7A4), GALNT2 (A0A8C9IE87), GALNT16 (A0A8C9IFH1), GALNT9 (A0A8C9IGA9), GALNT3 (A0A8C9IGB3), GALNT15 (A0A8C9IP35), GALNT11 (A0A8C9LHJ7)
  L-threonyl-[protein] + UDP-N-acetyl-alpha-D-galactosamine = a 3-O-[N-acetyl-alpha-D-galactosaminyl]-L-threonyl-[protein] + UDP + H(+) [RHEA:52424]
  L-seryl-[protein] + UDP-N-acetyl-alpha-D-galactosamine = a 3-O-[N-acetyl-alpha-D-galactosaminyl]-L-seryl-[protein] + UDP + H(+) [RHEA:23956]
Member: ditrans,polycis-polyprenyl diphosphate synthase [(2E,6E)-farnesyl diphosphate specific] (EC 2.5.1.87). Genes: NUS1 (A0A8C9HX60)
  n isopentenyl diphosphate + (2E,6E)-farnesyl diphosphate = a di-trans,poly-cis-polyprenyl diphosphate + n diphosphate [RHEA:53008]
Member: dolichyl-phosphate-mannose--protein mannosyltransferase (EC 2.4.1.109). Genes: POMT2 (A0A8C9HML9)
  a di-trans,poly-cis-dolichyl beta-D-mannosyl phosphate + L-threonyl-[protein] = 3-O-(alpha-D-mannosyl)-L-threonyl-[protein] + a di-trans,poly-cis-dolichyl phosphate + H(+) [RHEA:53396]
  a di-trans,poly-cis-dolichyl beta-D-mannosyl phosphate + L-seryl-[protein] = 3-O-(alpha-D-mannosyl)-L-seryl-[protein] + a di-trans,poly-cis-dolichyl phosphate + H(+) [RHEA:17377]
Member: D-ribitol-5-phosphate cytidylyltransferase (EC 2.7.7.40). Genes: CRPPA (A0A8C9IRV7)
  D-ribose 5-phosphate + CTP + H(+) = CDP-D-ribose + diphosphate [RHEA:53872]
  D-ribitol 5-phosphate + CTP + H(+) = CDP-L-ribitol + diphosphate [RHEA:12456]
  D-ribulose 5-phosphate + CTP + H(+) = CDP-D-ribulose + diphosphate [RHEA:53612]
Member. Genes: POMGNT1 (A0A8C9IVS4)
  3-O-(alpha-D-mannosyl)-L-threonyl-[protein] + UDP-N-acetyl-alpha-D-glucosamine = 3-O-(N-acetyl-beta-D-glucosaminyl-(1->2)-alpha-D-mannosyl)-L-threonyl-[protein] + UDP + H(+) [RHEA:54128]
Member. Genes: FUT7 (A0A8C9GL74)
  an N-acetyl-alpha-neuraminyl-(2->3)-beta-D-galactosyl-(1->4)-N-acetyl-beta-D-glucosaminyl derivative + GDP-beta-L-fucose = an alpha-Neu5Ac-(2->3)-beta-D-Gal-(1->4)-[alpha-L-Fuc-(1->3)]-beta-D-GlcNAc derivative + GDP + H(+) [RHEA:56076]
Member: 4-galactosyl-N-acetylglucosaminide 3-alpha-L-fucosyltransferase (EC 2.4.1.152). Genes: FUT9 (A0A8C9GMU0)
  an N-acetyl-alpha-neuraminyl-(2->3)-beta-D-galactosyl-(1->4)-N-acetyl-beta-D-glucosaminyl derivative + GDP-beta-L-fucose = an alpha-Neu5Ac-(2->3)-beta-D-Gal-(1->4)-[alpha-L-Fuc-(1->3)]-beta-D-GlcNAc derivative + GDP + H(+) [RHEA:56076]
  a beta-D-galactosyl-(1->4)-N-acetyl-beta-D-glucosaminyl derivative + GDP-beta-L-fucose = a beta-D-galactosyl-(1->4)-[alpha-L-fucosyl-(1->3)]-N-acetyl-beta-D-glucosaminyl derivative + GDP + H(+) [RHEA:14257]
  a neolactoside nLc4Cer + GDP-beta-L-fucose = a neolactoside III(3)-alpha-Fuc-nLc4Cer + GDP + H(+) [RHEA:48376]
  an alpha-Neu5Ac-(2->3)-beta-D-Gal-(1->4)-beta-D-GlcNAc-(1->3)-beta-D-Gal-(1->4)-beta-D-GlcNAc derivative + GDP-beta-L-fucose = an alpha-Neu5Ac-(2->3)-beta-D-Gal-(1->4)-beta-D-GlcNAc-(1->3)-beta-D-Gal-(1->4)-[alpha-L-Fuc-(1->3)]-beta-D-GlcNAc derivative + GDP + H(+) [RHEA:68044]
  alpha-D-galactosyl-(1->3)-beta-D-galactosyl-(1->4)-N-acetyl-beta-D-glucosaminyl-(1->3)-beta-D-galactosyl-(1->4)-beta-D-glucosyl-(1<->1')-ceramide + GDP-beta-L-fucose = a neolactoside IV(3)-alpha-Gal,III(3)-alpha-Fuc-nLc4Cer + GDP + H(+) [RHEA:48380]
  beta-D-Gal-(1->4)-beta-D-GlcNAc-(1->3)-beta-D-Gal-(1->4)-D-Glc + GDP-beta-L-fucose = beta-D-Gal-(1->4)-[alpha-L-Fuc-(1->3)]-beta-D-GlcNAc-(1->3)-beta-D-Gal-(1->4)-D-Glc + GDP + H(+) [RHEA:77187]
  alpha-N-glycoloylneuraminosyl-(2->3)-beta-D-galactosyl-(1->4)-N-acetyl-beta-D-glucosaminyl-(1->3)-beta-D-galactosyl-(1->4)-N-acetyl-beta-D-glucosaminyl-(1->3)-beta-D-galactosyl-(1->4)-beta-D-glucosyl-(1<->1')-ceramide + GDP-beta-L-fucose = alpha-N-glycoloylneuraminosyl-(2->3)-beta-D-galactosyl-(1->4)-N-acetyl-beta-D-glucosaminyl-(1->3)-beta-D-galactosyl-(1->4)-[alpha-L-fucosyl-(1->3)]-N-acetyl-beta-D-glucosaminyl-(1->3)-beta-D-galactosyl-(1->4)-beta-D-glucosyl-(1<->1')-ceramide + GDP + H(+) [RHEA:48388]
  an alpha-L-Fuc-(1->2)-beta-D-Gal-(1->4)-beta-D-GlcNAc derivative + GDP-beta-L-fucose = an alpha-L-Fuc-(1->2)-beta-D-Gal-(1->4)-[alpha-L-Fuc-(1->3)]-beta-D-GlcNAc derivative + GDP + H(+) [RHEA:77191]
Member: 4-galactosyl-N-acetylglucosaminide 3-alpha-L-fucosyltransferase (EC 2.4.1.152); 3-galactosyl-N-acetylglucosaminide 4-alpha-L-fucosyltransferase (EC 2.4.1.65). Genes: LOC111534551 (A0A8C9GMM8)
  an N-acetyl-alpha-neuraminyl-(2->3)-beta-D-galactosyl-(1->4)-N-acetyl-beta-D-glucosaminyl derivative + GDP-beta-L-fucose = an alpha-Neu5Ac-(2->3)-beta-D-Gal-(1->4)-[alpha-L-Fuc-(1->3)]-beta-D-GlcNAc derivative + GDP + H(+) [RHEA:56076]
  a beta-D-galactosyl-(1->4)-N-acetyl-beta-D-glucosaminyl derivative + GDP-beta-L-fucose = a beta-D-galactosyl-(1->4)-[alpha-L-fucosyl-(1->3)]-N-acetyl-beta-D-glucosaminyl derivative + GDP + H(+) [RHEA:14257]
  an alpha-Neu5Ac-(2->3)-beta-D-Gal-(1->4)-beta-D-GlcNAc-(1->3)-beta-D-Gal-(1->4)-[alpha-L-Fuc-(1->3)]-beta-D-GlcNAc derivative + GDP-beta-L-fucose = an alpha-Neu5Ac-(2->3)-beta-D-Gal-(1->4)-[alpha-L-Fuc-(1->3)]-beta-D-GlcNAc-(1->3)-beta-D-Gal-(1->4)-[alpha-L-Fuc-(1->3)]-beta-D-GlcNAc derivative + GDP + H(+) [RHEA:52864]
  beta-D-galactosyl-(1->4)-N-acetyl-D-glucosamine + GDP-beta-L-fucose = beta-D-galactosyl-(1->4)-[alpha-L-fucosyl-(1->3)]-N-acetyl-D-glucosamine + GDP + H(+) [RHEA:62824]
  a neolactoside nLc4Cer + GDP-beta-L-fucose = a neolactoside III(3)-alpha-Fuc-nLc4Cer + GDP + H(+) [RHEA:48376]
  a beta-D-galactosyl-(1->3)-N-acetyl-beta-D-glucosaminyl derivative + GDP-beta-L-fucose = a beta-D-galactosyl-(1->3)-[alpha-L-fucosyl-(1->4)]-N-acetyl-beta-D-glucosaminyl derivative + GDP + H(+) [RHEA:23628]
  a neolactoside nLc6Cer + GDP-beta-L-fucose = beta-D-galactosyl-(1->4)-N-acetyl-beta-D-glucosaminyl-(1->3)-beta-D-galactosyl-(1->4)-[alpha-L-fucosyl-(1->3)]-N-acetyl-beta-D-glucosaminyl-(1->3)-beta-D-galactosyl-(1->4)-beta-D-glucosyl-(1<->1')-ceramide + GDP + H(+) [RHEA:48364]
  an alpha-Neu5Ac-(2->3)-beta-D-Gal-(1->3)-D-GlcNAc derivative + GDP-beta-L-fucose = an alpha-Neu5Ac-(2->3)-beta-D-Gal-(1->3)-[alpha-L-Fuc-(1->4)]-beta-D-GlcNAc derivative + GDP + H(+) [RHEA:62904]
  N-acetyl-alpha-neuraminosyl-(2->3)-beta-D-galactosyl-(1->4)-N-acetyl-beta-D-glucosamine + GDP-beta-L-fucose = N-acetyl-alpha-neuraminosyl-(2->3)-beta-D-galactosyl-(1->4)-[alpha-L-fucosyl-(1->3)]-N-acetyl-beta-D-glucosamine + GDP + H(+) [RHEA:62836]
  alpha-L-Fuc-(1->2)-beta-D-Gal-(1->4)-D-GlcNAc + GDP-beta-L-fucose = alpha-L-Fuc-(1->2)-beta-D-Gal-(1->4)-[alpha-L-Fuc-(1->3)]-D-GlcNAc + GDP + H(+) [RHEA:62900]
  a neolactoside nLc4Cer(d18:1(4E)) + GDP-beta-L-fucose = a neolactoside III(3)-alpha-Fuc-nLc4Cer(d18:1(4E)) + GDP + H(+) [RHEA:48332]
  a neolactoside VI(3)-alpha-NeuNAc-nLc6Cer + GDP-beta-L-fucose = a neolactoside VI(3)-alpha-NeuAc,III(3)-alphaFuc-nLc6Cer + GDP + H(+) [RHEA:48352]
  a neolactoside nLc6Cer(d18:1(4E)) + GDP-beta-L-fucose = a neolactoside III(3)-alpha-Fuc-nLc6Cer(d18:1(4E)) + GDP + H(+) [RHEA:48336]
Member: 4-galactosyl-N-acetylglucosaminide 3-alpha-L-fucosyltransferase (EC 2.4.1.152); 3-galactosyl-N-acetylglucosaminide 4-alpha-L-fucosyltransferase (EC 2.4.1.65). Genes: ENSPTEG00000026209.1 (A0A8C9HTM0)
  an N-acetyl-alpha-neuraminyl-(2->3)-beta-D-galactosyl-(1->4)-N-acetyl-beta-D-glucosaminyl derivative + GDP-beta-L-fucose = an alpha-Neu5Ac-(2->3)-beta-D-Gal-(1->4)-[alpha-L-Fuc-(1->3)]-beta-D-GlcNAc derivative + GDP + H(+) [RHEA:56076]
  a beta-D-galactosyl-(1->4)-N-acetyl-beta-D-glucosaminyl derivative + GDP-beta-L-fucose = a beta-D-galactosyl-(1->4)-[alpha-L-fucosyl-(1->3)]-N-acetyl-beta-D-glucosaminyl derivative + GDP + H(+) [RHEA:14257]
  an alpha-Neu5Ac-(2->3)-beta-D-Gal-(1->4)-beta-D-GlcNAc-(1->3)-beta-D-Gal-(1->4)-[alpha-L-Fuc-(1->3)]-beta-D-GlcNAc derivative + GDP-beta-L-fucose = an alpha-Neu5Ac-(2->3)-beta-D-Gal-(1->4)-[alpha-L-Fuc-(1->3)]-beta-D-GlcNAc-(1->3)-beta-D-Gal-(1->4)-[alpha-L-Fuc-(1->3)]-beta-D-GlcNAc derivative + GDP + H(+) [RHEA:52864]
  beta-D-galactosyl-(1->4)-N-acetyl-D-glucosamine + GDP-beta-L-fucose = beta-D-galactosyl-(1->4)-[alpha-L-fucosyl-(1->3)]-N-acetyl-D-glucosamine + GDP + H(+) [RHEA:62824]
  a neolactoside nLc4Cer + GDP-beta-L-fucose = a neolactoside III(3)-alpha-Fuc-nLc4Cer + GDP + H(+) [RHEA:48376]
  a beta-D-galactosyl-(1->3)-N-acetyl-beta-D-glucosaminyl derivative + GDP-beta-L-fucose = a beta-D-galactosyl-(1->3)-[alpha-L-fucosyl-(1->4)]-N-acetyl-beta-D-glucosaminyl derivative + GDP + H(+) [RHEA:23628]
  N-acetyl-alpha-neuraminosyl-(2->3)-beta-D-galactosyl-(1->4)-N-acetyl-beta-D-glucosamine + GDP-beta-L-fucose = N-acetyl-alpha-neuraminosyl-(2->3)-beta-D-galactosyl-(1->4)-[alpha-L-fucosyl-(1->3)]-N-acetyl-beta-D-glucosamine + GDP + H(+) [RHEA:62836]
  alpha-L-Fuc-(1->2)-beta-D-Gal-(1->4)-D-GlcNAc + GDP-beta-L-fucose = alpha-L-Fuc-(1->2)-beta-D-Gal-(1->4)-[alpha-L-Fuc-(1->3)]-D-GlcNAc + GDP + H(+) [RHEA:62900]
  a neolactoside nLc6Cer + GDP-beta-L-fucose = beta-D-galactosyl-(1->4)-N-acetyl-beta-D-glucosaminyl-(1->3)-beta-D-galactosyl-(1->4)-[alpha-L-fucosyl-(1->3)]-N-acetyl-beta-D-glucosaminyl-(1->3)-beta-D-galactosyl-(1->4)-beta-D-glucosyl-(1<->1')-ceramide + GDP + H(+) [RHEA:48364]
  an alpha-Neu5Ac-(2->3)-beta-D-Gal-(1->3)-D-GlcNAc derivative + GDP-beta-L-fucose = an alpha-Neu5Ac-(2->3)-beta-D-Gal-(1->3)-[alpha-L-Fuc-(1->4)]-beta-D-GlcNAc derivative + GDP + H(+) [RHEA:62904]
  a neolactoside nLc6Cer(d18:1(4E)) + GDP-beta-L-fucose = a neolactoside III(3)-alpha-Fuc-nLc6Cer(d18:1(4E)) + GDP + H(+) [RHEA:48336]
  a neolactoside VI(3)-alpha-NeuNAc-nLc6Cer + GDP-beta-L-fucose = a neolactoside VI(3)-alpha-NeuAc,III(3)-alphaFuc-nLc6Cer + GDP + H(+) [RHEA:48352]
  a neolactoside nLc4Cer(d18:1(4E)) + GDP-beta-L-fucose = a neolactoside III(3)-alpha-Fuc-nLc4Cer(d18:1(4E)) + GDP + H(+) [RHEA:48332]
Member: EGF-domain serine glucosyltransferase (EC 2.4.1.376); EGF-domain serine xylosyltransferase (EC 2.4.2.63). Genes: POGLUT2 (A0A8C9LYP5)
  L-seryl-[EGF-like domain protein] + UDP-alpha-D-glucose = 3-O-(beta-D-glucosyl)-L-seryl-[EGF-like domain protein] + UDP + H(+) [RHEA:58116]
  L-seryl-[EGF-like domain protein] + UDP-alpha-D-xylose = 3-O-(beta-D-xylosyl)-L-seryl-[EGF-like domain protein] + UDP + H(+) [RHEA:62016]
Member. Genes: ENSPTEG00000021079.1 (A0A8C9HH04)
  N(4)-(alpha-D-Man-(1->2)-alpha-D-Man-(1->2)-alpha-D-Man-(1->3)-[alpha-D-Man-(1->2)-alpha-D-Man-(1->3)-[alpha-D-Man-(1->2)-alpha-D-Man-(1->6)]-alpha-D-Man-(1->6)]-beta-D-Man-(1->4)-beta-D-GlcNAc-(1->4)-beta-D-GlcNAc)-L-asparaginyl-[protein] (N-glucan mannose isomer 9A1,2,3B1,2,3) + UDP-alpha-D-glucose = N(4)-(alpha-D-Glc-(1->3)-alpha-D-Man-(1->2)-alpha-D-Man-(1->2)-alpha-D-Man-(1->3)-[alpha-D-Man-(1->2)-alpha-D-Man-(1->3)-[alpha-D-Man-(1->2)-alpha-D-Man-(1->6)]-alpha-D-Man-(1->6)]-beta-D-Man-(1->4)-beta-D-GlcNAc-(1->4)-beta-D-GlcNAc)-L-asparaginyl-[protein] + UDP + H(+) [RHEA:61304]
Member: EGF-domain serine xylosyltransferase (EC 2.4.2.63); EGF-domain serine glucosyltransferase (EC 2.4.1.376). Genes: POGLUT3 (A0A8C9I220)
  L-seryl-[EGF-like domain protein] + UDP-alpha-D-xylose = 3-O-(beta-D-xylosyl)-L-seryl-[EGF-like domain protein] + UDP + H(+) [RHEA:62016]
  L-seryl-[EGF-like domain protein] + UDP-alpha-D-glucose = 3-O-(beta-D-glucosyl)-L-seryl-[EGF-like domain protein] + UDP + H(+) [RHEA:58116]
Member: peptide-O-fucosyltransferase (EC 2.4.1.221). Genes: ENSPTEG00000003811.1 (A0A8C9GDM7), ENSPTEG00000009363.1 (A0A8C9GP33), FUT11 (A0A8C9ILC4), ENSPTEG00000032870.1 (A0A8C9IRB9)
  L-seryl-[protein] + GDP-beta-L-fucose = 3-O-(alpha-L-fucosyl)-L-seryl-[protein] + GDP + H(+) [RHEA:63644]
  L-threonyl-[protein] + GDP-beta-L-fucose = 3-O-(alpha-L-fucosyl)-L-threonyl-[protein] + GDP + H(+) [RHEA:70491]
Member: peptide-O-fucosyltransferase (EC 2.4.1.221). Genes: ENSPTEG00000009363.1 (A0A8C9GPP7), ENSPTEG00000003811.1 (A0A8C9LHS6)
  L-threonyl-[protein] + GDP-beta-L-fucose = 3-O-(alpha-L-fucosyl)-L-threonyl-[protein] + GDP + H(+) [RHEA:70491]
  L-seryl-[protein] + GDP-beta-L-fucose = 3-O-(alpha-L-fucosyl)-L-seryl-[protein] + GDP + H(+) [RHEA:63644]
Member: polyprenal reductase (EC 1.3.1.94); 3-oxo-5alpha-steroid 4-dehydrogenase (NADP(+)) (EC 1.3.1.22). Genes: SRD5A3 (A0A8C9HZG1)
  a di-trans,poly-cis-dolichal + NADP(+) = a di-trans,poly-cis-polyprenal + NADPH + H(+) [RHEA:80727]
  a 3-oxo-5alpha-steroid + NADP(+) = a 3-oxo-Delta(4)-steroid + NADPH + H(+) [RHEA:54384]
  17beta-hydroxy-5alpha-androstan-3-one + NADP(+) = testosterone + NADPH + H(+) [RHEA:50820]
  androst-4-ene-3,17-dione + NADPH + H(+) = 5alpha-androstan-3,17-dione + NADP(+) [RHEA:50816]
Other members. Genes: ENSPTEG00000000388.1 (A0A8C9G783), ENSPTEG00000000598.1 (A0A8C9GBI8), GALNTL6 (A0A8C9GGN4), ENSPTEG00000004323.1 (A0A8C9GGQ1), GALNT18 (A0A8C9GPU0), RPN1 (A0A8C9GQ60), MAGT1 (A0A8C9GQ75), LOC111536412 (A0A8C9GXF9), DPM2 (A0A8C9H2M1), RPN2 (A0A8C9H5A6), TUSC3 (A0A8C9HBX9), DAD1 (A0A8C9HD99), ENSPTEG00000021283.1 (A0A8C9HEG2), ENSPTEG00000022012.1 (A0A8C9HIZ4), ENSPTEG00000022145.1 (A0A8C9HK05), ENSPTEG00000024119.1 (A0A8C9HM98), ENSPTEG00000027389.1 (A0A8C9HXB5), TMTC1 (A0A8C9HYE5), OSTC (A0A8C9IG07), ENSPTEG00000035501.1 (A0A8C9ILE2), ALG8 (A0A8C9IMG6), ENSPTEG00000032651.1 (A0A8C9IQN0), TMTC2 (A0A8C9IQT0), TMTC3 (A0A8C9IVD0), ENSPTEG00000037906.1 (A0A8C9IXU3), GALNT8 (A0A8C9J533), ENSPTEG00000005556.1 (A0A8C9LIG1), ENSPTEG00000005901.1 (A0A8C9LIK0), ENSPTEG00000014592.1 (A0A8C9LMK5)
